Folate Metabolism in Deinococcus radiodurans R1
Subsystem of EMBL GEMs Deinococcus radiodurans R1, a genome-scale metabolic model of Deinococcus radiodurans R1. It holds 13 reactions and 11 genes.
The model file names no subsystems; reactions are grouped by the subsystem or pathway that their identifiers have in BiGG, VMH, KEGG or MetaCyc, so a group may be only a fragment of its pathway.

1. Glycolaldehyde dehydrogenase, EC 1.2.1.21
   Glycolaldehyde + H2O + NAD+ → Glycolate + 2 H+ + NADH  (cytosol)

2. Dihydrofolate reductase
   7,8-Dihydrofolate + NADP+ ⇌ NADPH + Folate  (cytosol)
   Genes: NP_296351.1

3. Folate reductase, EC 1.5.1.3
   NADPH + Folate → 7,8-Dihydrofolate + NADP+  (cytosol)
   Genes: NP_296351.1

4. Aminomethyltransferase, EC 2.1.2.10
   5-Formyltetrahydrofolate + H+ → H2O + 5,10-Methenyltetrahydrofolate  (cytosol)
   Genes: NP_295535.1

5. Methenyltetrahydrofolate cyclohydrolase, EC 3.5.4.9
   H2O + 5,10-Methenyltetrahydrofolate ⇌ 10-Formyltetrahydrofolate + H+  (cytosol)
   Genes: NP_294047.1 or NP_294591.1

6. Formyltetrahydrofolate deformylase, EC 3.5.1.10
   10-Formyltetrahydrofolate + H2O → Formate + H+ + 5,6,7,8-Tetrahydrofolate  (cytosol)
   Genes: NP_294307.1

7. Formate-tetrahydrofolate ligase, EC 6.3.4.3
   ATP + Formate + 5,6,7,8-Tetrahydrofolate → 10-Formyltetrahydrofolate + ADP + Phosphate  (cytosol)

8. Glycine Cleavage System, EC 2.1.2.10
   Glycine + NAD+ + 5,6,7,8-Tetrahydrofolate → CO2 + 5,10-Methylenetetrahydrofolate + NADH + Ammonium  (cytosol)
   Genes: NP_295532.1 and NP_295534.1 and NP_295535.1 and NP_296091.1

9. Methylenetetrahydrofolate dehydrogenase (NADP), EC 1.5.1.5
   5,10-Methylenetetrahydrofolate + NADP+ ⇌ 5,10-Methenyltetrahydrofolate + NADPH  (cytosol)
   Genes: NP_294591.1

10. Tetrahydrofolate aminomethyltransferase, EC 2.1.2.10
   H2O + 5,10-Methenyltetrahydrofolate → 5-Formyltetrahydrofolate + H+  (cytosol)
   Genes: NP_293764.1

11. 5 formethyltetrahydrofolate cyclo ligase, EC 6.3.3.2
   5-Formyltetrahydrofolate + ATP → ADP + 5,10-Methenyltetrahydrofolate + Phosphate  (cytosol)
   Genes: NP_295538.1

12. 5,10-methylenetetrahydrofolate reductase (NADH), EC 1.5.1.20
   2 H+ + 5,10-Methylenetetrahydrofolate + NADH → 5-Methyltetrahydrofolate + NAD+  (cytosol)
   Genes: NP_294692.1

13. 5,10-methylenetetrahydrofolate reductase (NADH), EC 1.5.1.20
   H+ + 5,10-Methylenetetrahydrofolate + NADH → 5-Methyltetrahydrofolate + NAD+  (cytosol)
   Genes: NP_294692.1